# Tgfa
Organism: Mus musculus (translated from human by orthology)
Evidence: text mining, prediction, high-throughput screens or automatic expansion of pathway diagrams; not curated as such by hand
Identifier: P48030
Protein name: Protransforming growth factor alpha

Text-mined or predicted regulation:
1. Cebpb (CCAAT/enhancer-binding protein beta) induces transcription of Tgfa [ExTRI; PMID 8752656]
2. Egr1 (Early growth response protein 1) induces transcription of Tgfa [ExTRI; PMID 9407106]
3. Fosl1 (Fos-related antigen 1) induces transcription of Tgfa [ExTRI; PMID 23455325]
4. Gli2 (Transcription activator GLI2) induces transcription of Tgfa [TFactS, DoRothEA confidence D; PMID 14691458]
5. Hr induces transcription of Tgfa [ExTRI; PMID 9808147]
6. Myc (Myc proto-oncogene protein) induces transcription of Tgfa [ExTRI; PMID 9093914]
7. Nr2e1 (Nuclear receptor subfamily 2 group E member 1) induces transcription of Tgfa [ExTRI; PMID 17644000]
8. Stat1 induces transcription of Tgfa [ExTRI, PAZAR, DoRothEA confidence D; PMID 22906315]
9. Tp73 (Tumor protein p73) regulates transcription of Tgfa [HTRIdb, ReMap, DoRothEA confidence D; PMID 21245298]
10. Znf410 (Zinc finger protein 410) induces transcription of Tgfa [ExTRI; PMID 8360257]
11. Transcription factors without a cited paper, each regulates transcription of Tgfa: Cebpa [ARACNe-GTEx, PAZAR, DoRothEA confidence D]; Ctcf [ENCODE-proximal, PAZAR, DoRothEA confidence D]; E2f1, Ets1, Foxa1, Prdm14, Sox2, Spi1, Tfap2c [PAZAR, DoRothEA confidence D]; Grhl2 [ARACNe-GTEx, ReMap, DoRothEA confidence C]; Hbp1, Hnf1b, Prox1 [ReMap, DoRothEA confidence D]; Pgr [RegNetwork, TRED, DoRothEA confidence D]